A KEGG organism pathway
Organism: Zootoca vivipara (common lizard) (Eukaryotes > Animals > Reptiles > Squamata)
The steps and any description are KEGG's general ones. This genome's genes are matched to them by orthology.

## Reaction sequence 1
Step 1: Palmitoyl-CoA => 3-Dehydrosphinganine. Palmitoyl-CoA + L-Serine <=> 3-Dehydrosphinganine + CoA + CO2 (R01281, EC 2.3.1.50). Catalysed by serine palmitoyltransferase: SPTLC1 (118076790), SPTLC2 (118081478), SPTLC3 (118082484).
Step 2: 3-Dehydrosphinganine => Sphinganine. Sphinganine + NADP+ <=> 3-Dehydrosphinganine + NADPH + H+ (R02978, EC 1.1.1.102). Catalysed by 3-dehydrosphinganine reductase: KDSR (118089880).
Step 3: Sphinganine => Dihydroceramide. Acyl-CoA + Sphinganine <=> CoA + Dihydroceramide (R06517, EC 2.3.1.291, 2.3.1.297, 2.3.1.298, 2.3.1.299). Catalysed by sphingoid base N-stearoyltransferase: CERS1 (118086917); sphingoid base N-palmitoyltransferase: CERS5 (118081592), CERS6 (118093633); very-long-chain ceramide synthase: CERS2 (118075632), CERS4 (118086384); very-long-chain ceramide synthase / ultra-long-chain ceramide synthase: CERS3 (118092579).
Step 4: Dihydroceramide => N-Acylsphingosine. Dihydroceramide + 2 Ferrocytochrome b5 + Oxygen + 2 H+ <=> N-Acylsphingosine + 2 Ferricytochrome b5 + 2 H2O (R06519, EC 1.14.19.17). Catalysed by sphingolipid 4-desaturase/C4-monooxygenase: DEGS2 (118080578), 118083211, DEGS1 (118083213), 118086943.
Step 5: N-Acylsphingosine => Sphingosine. N-Acylsphingosine + H2O <=> Fatty acid + Sphingosine (R01494, EC 3.5.1.23). Catalysed by alkaline ceramidase: ACER2 (118075213), ACER1 (118087556); acid ceramidase: ASAH1 (118083625); neutral ceramidase: ASAH2 (118096295).

## Reaction sequence 2
Step 1: N-Acylsphingosine => Glucosylceramide. UDP-glucose + N-Acylsphingosine <=> UDP + Glucosylceramide (R01497, EC 2.4.1.80). Catalysed by ceramide glucosyltransferase: UGCG (118097660).
Step 2: Glucosylceramide => Lactosylceramide. Glucosylceramide + UDP-alpha-D-galactose <=> Lactosylceramide + UDP (R03354, EC 2.4.1.274). Catalysed by beta-1,4-galactosyltransferase 6: B4GALT6 (118090012); beta-1,4-galactosyltransferase 5: B4GALT5 (118088344).

## Reaction sequence 3
Step 1: Sphingosine => Sphingosine 1-phosphate. Sphingosine + ATP <=> Sphingosine 1-phosphate + ADP (R01926, EC 2.7.1.91). Catalysed by sphingosine kinase: SPHK1 (118079862), SPHK2 (118094565).
Step 2: Sphingosine 1-phosphate => Ethanolamine phosphate. Sphingosine 1-phosphate <=> Ethanolamine phosphate + Hexadecenal (R06516, EC 4.1.2.27). Catalysed by sphinganine-1-phosphate aldolase: SGPL1 (118096640).

## Reaction sequence 4
Step 1: N-Acylsphingosine => Galactosylceramide. UDP-alpha-D-galactose + N-Acylsphingosine <=> UDP + Galactosylceramide (R01500, EC 2.4.1.47). Catalysed by ceramide galactosyltransferase: UGT8 (118083636), 118096504.
Step 2: Galactosylceramide => Sulfatide. 3'-Phosphoadenylyl sulfate + Galactosylceramide <=> Adenosine 3',5'-bisphosphate + Sulfatide (R04017, EC 2.8.2.11). Catalysed by galactosylceramide sulfotransferase: GAL3ST1 (118076124), LOC118097883 (118097883).
Step 3: New starting compound: 1-Alkyl-2-acylglycerol => Galactosyl-1-alkyl-2-acylglycerol. 1-Alkyl-2-acylglycerol + UDP-alpha-D-galactose <=> Galactosyl-1-alkyl-2-acylglycerol + UDP (R10804, EC 2.4.1.47). Catalysed by ceramide galactosyltransferase: UGT8, 118096504.
Step 4: Galactosyl-1-alkyl-2-acylglycerol => Seminolipid. 3'-Phosphoadenylyl sulfate + Galactosyl-1-alkyl-2-acylglycerol <=> Adenosine 3',5'-bisphosphate + Seminolipid (R10805, EC 2.8.2.11). Catalysed by galactosylceramide sulfotransferase: GAL3ST1, LOC118097883.

## Further reactions
- Dihydroceramide => Sphinganine. Dihydroceramide + H2O <=> Fatty acid + Sphinganine (R06518, EC 3.5.1.23). Catalysed by dihydroceramidase: ACER3 (118084921); acid ceramidase: ASAH1; neutral ceramidase: ASAH2.
- Sphinganine => Sphinganine 1-phosphate. ATP + Sphinganine <=> ADP + Sphinganine 1-phosphate (R02976, EC 2.7.1.91). Catalysed by sphingosine kinase: SPHK1, SPHK2.
- Sphinganine 1-phosphate => Ethanolamine phosphate. Sphinganine 1-phosphate <=> Ethanolamine phosphate + Hexadecanal (R02464, EC 4.1.2.27). Catalysed by sphinganine-1-phosphate aldolase: SGPL1.
- Sphinganine 1-phosphate => Sphinganine. Sphinganine 1-phosphate + H2O <=> Sphinganine + Orthophosphate (R06520, EC 3.1.3.4). Catalysed by phospholipid phosphatase: PLPP1 (118077148), PLPP2 (118087507), PLPP3 (118088219), LOC118097538 (118097538); sphingosine-1-phosphate phosphatase 1: SGPP1 (118079830); sphingosine-1-phosphate phosphotase 2: SGPP2 (118093453).
- Phytoceramide => Phytosphingosine. Phytoceramide + H2O <=> Fatty acid + Phytosphingosine (R06528, EC 3.5.1.23). Catalysed by acid ceramidase: ASAH1; neutral ceramidase: ASAH2.
- N-Acylsphingosine => Ceramide 1-phosphate. ATP + N-Acylsphingosine <=> ADP + Ceramide 1-phosphate (R01495, EC 2.7.1.138). Catalysed by ceramide kinase: CERK (118091211), 118097668.
- Ceramide 1-phosphate => N-Acylsphingosine. Ceramide 1-phosphate + H2O <=> N-Acylsphingosine + Orthophosphate (R06522, EC 3.1.3.4). Catalysed by phospholipid phosphatase: PLPP1, PLPP2, PLPP3, LOC118097538; sphingosine-1-phosphate phosphatase 1: SGPP1; sphingosine-1-phosphate phosphotase 2: SGPP2.
- Galactosylceramide => N-Acylsphingosine. Galactosylceramide + H2O <=> D-Galactose + N-Acylsphingosine (R03617, EC 3.2.1.46). Catalysed by galactosylceramidase: GALC (118081269).
- Sphingomyelin => N-Acylsphingosine. Sphingomyelin + H2O <=> N-Acylsphingosine + Choline phosphate (R02541, EC 3.1.4.12). Catalysed by sphingomyelin phosphodiesterase: SMPD1 (118085047); sphingomyelin phosphodiesterase 2: SMPD2 (118088168); sphingomyelin phosphodiesterase 3: SMPD3 (118087672); sphingomyelin phosphodiesterase 4: SMPD4 (118075614); ectonucleotide pyrophosphatase/phosphodiesterase family member 7: ENPP7 (118079710), 118093271.
- N-Acylsphingosine <=> Sphingomyelin. N-Acylsphingosine + Phosphatidylcholine <=> Sphingomyelin + 1,2-Diacyl-sn-glycerol (R08969, EC 2.7.8.27). Catalysed by sphingomyelin synthase / ceramide phosphoethanolamine synthase / phosphatidylethanolamine phospholipase C: SGMS2 (118083877), SGMS1 (118096113).
- N-Acylsphingosine => Ceramide phosphoethanolamine. Phosphatidylethanolamine + N-Acylsphingosine <=> Ceramide phosphoethanolamine + 1,2-Diacyl-sn-glycerol (R13541, EC 2.7.8.48). Catalysed by sphingomyelin synthase / ceramide phosphoethanolamine synthase / phosphatidylethanolamine phospholipase C: SGMS2, SGMS1; ceramide phosphoethanolamine synthase / phosphatidylethanolamine phospholipase C: SAMD8 (118096628).
- Digalactosylceramide => Galactosylceramide. Digalactosylceramide + H2O <=> Galactosylceramide + D-Galactose (R04019, EC 3.2.1.22). Catalysed by alpha-galactosidase: GLA (118089020).
- Sulfatide => Galactosylceramide. Sulfatide + H2O <=> Galactosylceramide + Sulfate (R04856, EC 3.1.6.8). Catalysed by arylsulfatase A: ARSA (118091454).
- Digalactosylceramide => Digalactosylceramide sulfate. 3'-Phosphoadenylyl sulfate + Digalactosylceramide <=> Adenosine 3',5'-bisphosphate + Digalactosylceramide sulfate (R05105, EC 2.8.2.11). Catalysed by galactosylceramide sulfotransferase: GAL3ST1, LOC118097883.
- Sphingosine => N-Acylsphingosine. Acyl-CoA + Sphingosine <=> CoA + N-Acylsphingosine (R01496, EC 2.3.1.291, 2.3.1.297, 2.3.1.298, 2.3.1.299). Catalysed by sphingoid base N-stearoyltransferase: CERS1; sphingoid base N-palmitoyltransferase: CERS5, CERS6; very-long-chain ceramide synthase: CERS2, CERS4; very-long-chain ceramide synthase / ultra-long-chain ceramide synthase: CERS3.
- Sphingosine => Psychosine. UDP-alpha-D-galactose + Sphingosine <=> UDP + Psychosine (R01928, EC 2.4.1.47). Catalysed by ceramide galactosyltransferase: UGT8, 118096504.
- Psychosine => Sphingosine. Psychosine + H2O <=> D-Galactose + Sphingosine (R13179, EC 3.2.1.46). Catalysed by galactosylceramidase: GALC.
- Glucosylceramide => N-Acylsphingosine. Glucosylceramide + H2O <=> D-Glucose + N-Acylsphingosine (R01498, EC 3.2.1.45). Catalysed by glucosylceramidase: 118075962, GBA1 (118075993), 118076292, 118078062; non-lysosomal glucosylceramidase: GBA2 (118077199).
- Lactosylceramide => Glucosylceramide. Lactosylceramide + H2O <=> Glucosylceramide + D-Galactose (R03355, EC 3.2.1.23). Catalysed by beta-galactosidase: GLB1 (118091698).
- Lactosylceramide => Lactosylceramide sulfate. 3'-Phosphoadenylyl sulfate + Lactosylceramide <=> Adenosine 3',5'-bisphosphate + Lactosylceramide sulfate (R12960, EC 2.8.2.11). Catalysed by galactosylceramide sulfotransferase: GAL3ST1, LOC118097883.
- Lactosylceramide sulfate => Lactosylceramide. Lactosylceramide sulfate + H2O <=> Lactosylceramide + Sulfate (R12961, EC 3.1.6.8). Catalysed by arylsulfatase A: ARSA.
- Lactosylceramide sulfate => Gangliotriaosylceramide-II3 sulfate. UDP-N-acetyl-D-galactosamine + Lactosylceramide sulfate <=> UDP + Gangliotriaosylceramide-II3 sulfate (R12962, EC 2.4.1.92). Catalysed by (N-Acetylneuraminyl)-galactosylglucosylceramide N-acetylgalactosaminyltransferase: B4GALNT1 (118078702).
- Gangliotriaosylceramide-II3 sulfate => Lactosylceramide sulfate. Gangliotriaosylceramide-II3 sulfate + H2O <=> Lactosylceramide sulfate + N-Acetyl-D-galactosamine (R12963, EC 3.2.1.52). Catalysed by hexosaminidase: HEXB (118076782), HEXA (118086435).
- Sphingosine 1-phosphate => Sphingosine. Sphingosine 1-phosphate + H2O <=> Sphingosine + Orthophosphate (R06521, EC 3.1.3.4). Catalysed by phospholipid phosphatase: PLPP1, PLPP2, PLPP3, LOC118097538; sphingosine-1-phosphate phosphatase 1: SGPP1; sphingosine-1-phosphate phosphotase 2: SGPP2.
- GM4 => Galactosylceramide. Galactosylceramide + N-Acetylneuraminate <=> GM4 + H2O (R04018, EC 3.2.1.18). Catalysed by sialidase-1: NEU1 (118081039); sialidase-2/3/4: NEU3 (118084788), 118085400, 118085401, NEU4 (118094045).
- Globoside => alpha-D-Galactosyl-(1->4)-beta-D-galactosyl-(1->4)-beta-D-glucosyl-(1<->1)-ceramide. alpha-D-Galactosyl-(1->4)-beta-D-galactosyl-(1->4)-beta-D-glucosyl-(1<->1)-ceramide + N-Acetyl-D-galactosamine <=> Globoside + H2O (R04184, EC 3.2.1.52). Catalysed by hexosaminidase: HEXB, HEXA.
- alpha-D-Galactosyl-(1->4)-beta-D-galactosyl-(1->4)-beta-D-glucosyl-(1<->1)-ceramide => Lactosylceramide. alpha-D-Galactosyl-(1->4)-beta-D-galactosyl-(1->4)-beta-D-glucosyl-(1<->1)-ceramide + H2O <=> D-Galactose + Lactosylceramide (R03618, EC 3.2.1.22). Catalysed by alpha-galactosidase: GLA.
- D-Galactosyl-N-acetyl-D-galactosaminyl-(N-acetylneuraminyl)-D-galactosyl-D-glucosylceramide => N-Acetyl-D-galactosaminyl-(N-acetylneuraminyl)-D-galactosyl-D-glucosylceramide. D-Galactosyl-N-acetyl-D-galactosaminyl-(N-acetylneuraminyl)-D-galactosyl-D-glucosylceramide + H2O <=> N-Acetyl-D-galactosaminyl-(N-acetylneuraminyl)-D-galactosyl-D-glucosylceramide + D-Galactose (R04633, EC 3.2.1.23). Catalysed by beta-galactosidase: GLB1.
- N-Acetyl-D-galactosaminyl-(N-acetylneuraminyl)-D-galactosyl-D-glucosylceramide => GM3. N-Acetyl-D-galactosaminyl-(N-acetylneuraminyl)-D-galactosyl-D-glucosylceramide + H2O <=> GM3 + N-Acetyl-D-galactosamine (R04586, EC 3.2.1.52). Catalysed by hexosaminidase: HEXB, HEXA.
- GM3 => Lactosylceramide. Lactosylceramide + N-Acetylneuraminate <=> GM3 + H2O (R03491, EC 3.2.1.18). Catalysed by sialidase-1: NEU1; sialidase-2/3/4: NEU3, 118085400, 118085401, NEU4.
- GA1 => GA2. GA1 + H2O <=> GA2 + D-Galactose (R05112, EC 3.2.1.23). Catalysed by beta-galactosidase: GLB1.
- GA2 => Lactosylceramide. GA2 + H2O <=> Lactosylceramide + N-Acetyl-D-galactosamine (R03492, EC 3.2.1.52). Catalysed by hexosaminidase: HEXB, HEXA.
- D-Glucosylsphingosine => Sphingosine. D-Glucosylsphingosine + H2O <=> D-Glucose + Sphingosine (R13178, EC 3.2.1.45). Catalysed by glucosylceramidase: 118075962, GBA1, 118076292, 118078062; non-lysosomal glucosylceramidase: GBA2.

## Other genes on the map
- 118096175: prosaposin-like isoform X1 [K12382]
- PSAP (118096176): prosaposin-like isoform X1 [K12382]
- GM2A (118080439): ganglioside GM2 activator [K12383]

Name of this pathway: Sphingolipid metabolism - Zootoca vivipara (common lizard)
KEGG pathway zvi00600
Class: Metabolism > Lipid metabolism

## Modules complete in this genome
- Lactosylceramide biosynthesis (M00066)
- Sphingosine biosynthesis (M00099)
- Sphingosine degradation (M00100)
- Sulfoglycolipids biosynthesis, ceramide/1-alkyl-2-acylglycerol => sulfatide/seminolipid (M00067)
- Ceramide biosynthesis (M00094)
